L-glutamate biosynthesis V

Organism: Ricinus communis
Source: CastorbeanCyc enzyme list, placed on PMN pathways by enzyme name (computationally predicted pathway/genome database)

Identifier: PWY-4341
Pathway class: L-glutamate Biosynthesis
Evidence in the reference record: computational

Summary (from the reference record of this pathway):
Glutamate synthase (glutamine-oxoglutarate aminotransferase, GOGAT) is an important enzyme involved in ammonia (nitrogen) assimilation. Arabidopsis, like many other plants, has both NADH-dependent and Ferredoxin-dependent GOGAT (Fd-GOGAT). The ferredoxin-dependent GOGAT is the predominant form found in Arabidopsis. There are two genes in Arabidopsis encoding Fd-GOGAT. GLU1 is primarily expressed in the leaves and its expression is induced by light and sucrose, whereas GLU2 is preferentially expressed in roots. GLU1 plays a major role in assimilating the large amount of ammonia released from photorespiration and is also involved in primary nitrogen assimilation in leaves. GLU2 may be involved in primary nitrogen assimilation in roots.

Steps:
1. 2 L-glutamate + 2 oxidized ferredoxin [iron-sulfur] cluster <=> 2-oxoglutarate + L-glutamine + 2 reduced ferredoxin [iron-sulfur] cluster + 2 H+ (EC 1.4.7.1; GLUTAMATE-SYNTHASE-FERREDOXIN-RXN)
   enzyme: glutamate dehydrogenase (ferredoxin), encoded by 29612.T000006, 29612.T000010

Genes (2): 29612.T000006, 29612.T000010
